Coenzyme A biosynthesis in Eubacterium ramulus

Class: Cofactor biosynthesis. Proteins placed by automatic annotation (unreviewed entries).

Sub-pathway: CoA from (R)-pantothenate
Step 1 of 5: pantothenate kinase (EC 2.7.1.33). Genes: coaX (LG34_05255, A0A2V1JSL2)
  (R)-pantothenate + ATP = (R)-4'-phosphopantothenate + ADP + H(+) [RHEA:16373]
Step 3 of 5: phosphopantothenoylcysteine decarboxylase (EC 4.1.1.36); phosphopantothenate--cysteine ligase (CTP) (EC 6.3.2.5). Genes: coaBC (LG34_00885, A0A2V1JWQ7)
  N-[(R)-4-phosphopantothenoyl]-L-cysteine + H(+) = (R)-4'-phosphopantetheine + CO2 [RHEA:16793]
  (R)-4'-phosphopantothenate + L-cysteine + CTP = N-[(R)-4-phosphopantothenoyl]-L-cysteine + CMP + diphosphate + H(+) [RHEA:19397]
Step 4 of 5: pantetheine-phosphate adenylyltransferase (EC 2.7.7.3). Genes: coaD (LG34_01785, A0A2V1JVE5)
  (R)-4'-phosphopantetheine + ATP + H(+) = 3'-dephospho-CoA + diphosphate [RHEA:19801]
Step 5 of 5: dephospho-CoA kinase (EC 2.7.1.24). Genes: coaE (LG34_02570, A0A2V1JS26)
  3'-dephospho-CoA + ATP = ADP + CoA + H(+) [RHEA:18245]
